Organism: Solanum lycopersicum
Source: MapMan bin assignment (PLAZA 5.0)

Genes assigned to this bin (1):
- LOC101263184 (ribosome biogenesis regulatory protein homolog)

MapMan bin: Protein biosynthesis > ribosome biogenesis > large ribosomal subunit (LSU) > LSU processome > pre-60S ribosomal subunit nuclear assembly > ARPF2-ARRS1 assembly complex > component ARRS1
Identifier: 17.1.2.2.1.11.2
Parent bin: Protein biosynthesis > ribosome biogenesis > large ribosomal subunit (LSU) > LSU processome > pre-60S ribosomal subunit nuclear assembly > ARPF2-ARRS1 assembly complex
